RNA biosynthesis > DNA-binding transcriptional regulation > helix-turn-helix DNA-binding domain > HOMEO domain > HD-ZIP III-type transcription factor activity > transcriptional co-regulator *(ZPR)
Solanum tuberosum, MapMan bin assignment (Mercator4 v7, UniTato)

Identifier: 14.5.3.1.2.2
Parent bin: RNA biosynthesis > DNA-binding transcriptional regulation > helix-turn-helix DNA-binding domain > HOMEO domain > HD-ZIP III-type transcription factor activity

Genes assigned to this bin (7):
- PGSC0003DMG400022794
- Soltu.DM.01G032140
- Soltu.DM.08G000330
- Soltu.DM.08G026210
- Soltu.DM.09G003490
- Sotub01g005350
- Sotub11g011680
